# Ribosome - Quatrionicoccus australiensis
KEGG pathway qau03010
Organism: Quatrionicoccus australiensis (Prokaryotes > Bacteria > Betaproteobacteria > Quatrionicoccus)
Projected from a reference pathway through KEGG orthologs, so not all of it need apply to this organism.
Class: Genetic Information Processing > Translation

Genes:
* rpsA (KI612_14215): 30S ribosomal protein S1 [K02945]
* rpsB (KI612_12155): 30S ribosomal protein S2 [K02967]
* rpsC (KI612_01650): 30S ribosomal protein S3 [K02982]
* rpsD (KI612_13645): 30S ribosomal protein S4 [K02986]
* rpsD (KI612_01745): 30S ribosomal protein S4 [K02986]
* rpsE (KI612_01705): 30S ribosomal protein S5 [K02988]
* rpsF (KI612_14425): 30S ribosomal protein S6 [K02990]
* rpsG (KI612_01600): 30S ribosomal protein S7 [K02992]
* rpsH (KI612_01690): 30S ribosomal protein S8 [K02994]
* rpsI (KI612_03655): 30S ribosomal protein S9 [K02996]
* rpsJ (KI612_01615): 30S ribosomal protein S10 [K02946]
* rpsK (KI612_01740): 30S ribosomal protein S11 [K02948]
* rpsL (KI612_01595): 30S ribosomal protein S12 [K02950]
* rpsM (KI612_01735): 30S ribosomal protein S13 [K02952]
* rpsN (KI612_01685): 30S ribosomal protein S14 [K02954]
* rpsO (KI612_10570): 30S ribosomal protein S15 [K02956]
* rpsP (KI612_06245): 30S ribosomal protein S16 [K02959]
* rpsQ (KI612_01665): 30S ribosomal protein S17 [K02961]
* rpsR (KI612_14415): 30S ribosomal protein S18 [K02963]
* rpsS (KI612_01640): 30S ribosomal protein S19 [K02965]
* rpsT (KI612_06390): 30S ribosomal protein S20 [K02968]
* rpsU (KI612_17470): 30S ribosomal protein S21 [K02970]
* rplA (KI612_01570): 50S ribosomal protein L1 [K02863]
* rplB (KI612_01635): 50S ribosomal protein L2 [K02886]
* rplC (KI612_01620): 50S ribosomal protein L3 [K02906]
* rplD (KI612_01625): 50S ribosomal protein L4 [K02926]
* rplE (KI612_01680): 50S ribosomal protein L5 [K02931]
* rplF (KI612_01695): 50S ribosomal protein L6 [K02933]
* rplL (KI612_01580): 50S ribosomal protein L7/L12 [K02935]
* rplI (KI612_14410): 50S ribosomal protein L9 [K02939]
* rplJ (KI612_01575): 50S ribosomal protein L10 [K02864]
* rplK (KI612_01565): 50S ribosomal protein L11 [K02867]
* rplM (KI612_03650): 50S ribosomal protein L13 [K02871]
* rplN (KI612_01670): 50S ribosomal protein L14 [K02874]
* rplO (KI612_01715): 50S ribosomal protein L15 [K02876]
* rplP (KI612_01655): 50S ribosomal protein L16 [K02878]
* rplQ (KI612_01755): 50S ribosomal protein L17 [K02879]
* rplR (KI612_01700): 50S ribosomal protein L18 [K02881]
* rplS (KI612_06260): 50S ribosomal protein L19 [K02884]
* rplT (KI612_10870): 50S ribosomal protein L20 [K02887]
* rplU (KI612_16815): 50S ribosomal protein L21 [K02888]
* rplV (KI612_01645): 50S ribosomal protein L22 [K02890]
* rplW (KI612_01630): 50S ribosomal protein L23 [K02892]
* rplX (KI612_01675): 50S ribosomal protein L24 [K02895]
* KI612_02750: 50S ribosomal protein L25/general stress protein Ctc [K02897]
* rpmA (KI612_16820): 50S ribosomal protein L27 [K02899]
* rpmB (KI612_05945): 50S ribosomal protein L28 [K02902]
* rpmC (KI612_01660): 50S ribosomal protein L29 [K02904]
* rpmD (KI612_01710): 50S ribosomal protein L30 [K02907]
* rpmE (KI612_06555): 50S ribosomal protein L31 [K02909]
* rpmF (KI612_09275): 50S ribosomal protein L32 [K02911]
* rpmG (KI612_05940): 50S ribosomal protein L33 [K02913]
* rpmH (KI612_19850): 50S ribosomal protein L34 [K02914]
* rpmI (KI612_10875): 50S ribosomal protein L35 [K02916]
* rpmJ (KI612_01730): 50S ribosomal protein L36 [K02919]
* KI612_05335: 16S ribosomal RNA [K01977]
